UMP biosynthesis via salvage pathway in Glaciecola punicea ACAM 611

Class: Pyrimidine metabolism. Proteins placed by automatic annotation (unreviewed entries).

Sub-pathway: UMP from uracil
Step 1 of 1: uracil phosphoribosyltransferase (EC 2.4.2.9). Genes: upp (GPUN_2583, H5TEH1)
  UMP + diphosphate = 5-phospho-alpha-D-ribose 1-diphosphate + uracil [RHEA:13017]

Sub-pathway: UMP from uridine
Step 1 of 1: uridine/cytidine kinase (EC 2.7.1.48). Genes: udk (GPUN_0426, H5T8D2)
  cytidine + ATP = CMP + ADP + H(+) [RHEA:24674]
  uridine + ATP = UMP + ADP + H(+) [RHEA:16825]
